Salivary secretion - Mustela nigripes (black-footed ferret)
KEGG pathway mnp04970
Organism: Mustela nigripes (black-footed ferret) (Eukaryotes > Animals > Mammals > Carnivora)
Derived from the reference map by orthology, which does not show that the pathway is active here.
Class: Organismal Systems > Digestive system

Saliva has manifold functions in maintaining the integrity of the oral tissues, in protecting teeth from caries, in the tasting and ingestion of food, in speech and in the tolerance of tenures, for example. Salivary secretion occurs in response to stimulation by neurotransmitters released from autonomic nerve endings. There are two secretory pathways: protein exocytosis and fluid secretion. Sympathetic stimulation leads to the activation of adenylate cyclase and accumulation of intracellular cAMP. The elevation of cAMP causes the secretion of proteins such as amylase and mucin. In contrast, parasympathetic stimulation activates phospholipase C and causes the elevation of intracellular Ca2+, which leads to fluid secretion; that is, water and ion transport. Ca2+ also induces amylase secretion, but the amount is smaller than that induced by cAMP.

## Interactions and regulation (reference wiring, genes placed by orthology)
* Key: -> activation, -| inhibition, => induced expression, =| repressed expression, --- binding, -+- dissociation, ..> indirect effect, -/- lost interaction, ... state change.
* L-Noradrenaline -> ADRB1/ADRB2/ADRB3; ADRA1A group (ADRA1A, ADRA1B, 132008113 [ADRA1D], 132021752 [ADRA1D])
* ADRB1/ADRB2/ADRB3 -> 132022063 [GNAS]/132022064 [GNAS]/132022829 [GNAS]
* 132022063 [GNAS]/132022064 [GNAS]/132022829 [GNAS] -> ADCY1 group (ADCY1, ADCY2, ADCY3, ADCY4, ADCY5, ADCY6, ADCY7, ADCY8, ADCY9)
* ADCY1 group -> 3',5'-Cyclic AMP
* 3',5'-Cyclic AMP -> PRKACB/PRKACA
* PRKACB/PRKACA ..> VAMP2
* ADRA1A group -> GNAQ
* GNAQ -> PLCB2 group (PLCB2, PLCB3, PLCB4, PLCB1)
* PLCB2 group -> Diacylglycerol; D-myo-Inositol 1,4,5-trisphosphate
* Diacylglycerol -> PRKCA/PRKCB/PRKCG
* D-myo-Inositol 1,4,5-trisphosphate -> ITPR1/ITPR2/ITPR3
* Acetylcholine -> CHRM3
* CHRM3 -> GNAQ
* Calcium cation -> CALML4 group (CALML4, CALM1, CALML6, CALM3, CALM2, 132015160 [CALM], 132020019 [CALM], 132020856 [CALM])
* Calcium cation ..> KCNN4; KCNMA1; BEST2; AQP5
* CALML4 group -> NOS1
* NOS1 -> Nitric oxide
* Nitric oxide -> GUCY1A1 group (GUCY1A1, GUCY1A2, GUCY1B1, 132002640 [GUCY1B])
* GUCY1A1 group -> 3',5'-Cyclic GMP
* 3',5'-Cyclic GMP -> PRKG1/PRKG2
* PRKG1/PRKG2 -> CD38/BST1
* CD38/BST1 -> Cyclic ADP-ribose
* Cyclic ADP-ribose -> RYR3
* AQP5 ... AQP5

## Genes
* 132001214: pancreatic alpha-amylase isoform X1 [K01176; EC 3.2.1.1]
* CD38 (132004751): ADP-ribosyl cyclase/cyclic ADP-ribose hydrolase 1 [K01242; EC 3.2.2.6, 2.4.99.20]
* ATP1A1 (132001352): sodium/potassium-transporting ATPase subunit alpha-1 isoform X1 [K01539; EC 7.2.2.13]
* ATP1A3 (132005001): sodium/potassium-transporting ATPase subunit alpha-3 isoform X1 [K01539; EC 7.2.2.13]
* ATP1A2 (132025789): sodium/potassium-transporting ATPase subunit alpha-2 [K01539; EC 7.2.2.13]
* ATP1A4 (132025790): sodium/potassium-transporting ATPase subunit alpha-4 [K01539; EC 7.2.2.13]
* ATP1B2 (132003427): sodium/potassium-transporting ATPase subunit beta-2 isoform X1 [K01540]
* ATP1B4 (132007387): protein ATP1B4 isoform X1 [K01540]
* ATP1B3 (132012176): sodium/potassium-transporting ATPase subunit beta-3 [K01540]
* ATP1B1 (132025324): sodium/potassium-transporting ATPase subunit beta-1 [K01540]
* CALML4 (131999557): calmodulin-like protein 4 [K02183]
* CALM1 (132000098): calmodulin-1 [K02183]
* CALML6 (132002170): calmodulin-like protein 6 [K02183]
* CALM3 (132005201): calmodulin-3 [K02183]
* 132015160: calmodulin-1-like [K02183]
* 132020019: calmodulin-like protein 3 [K02183]
* 132020856: calmodulin-like [K02183]
* CALM2 (132021617): calmodulin-2 [K02183]
* PRKCA (132003742): protein kinase C alpha type [K02677; EC 2.7.11.13]
* CHRM3 (132015171): muscarinic acetylcholine receptor M3 [K04131]
* ADRA1A (131999769): alpha-1A adrenergic receptor isoform X1 [K04135]
* ADRA1B (132028373): alpha-1B adrenergic receptor [K04136]
* 132008113: alpha-1D adrenergic receptor [K04137]
* 132021752: alpha-1D adrenergic receptor [K04137]
* ADRB1 (132015398): beta-1 adrenergic receptor [K04141]
* ADRB2 (132028308): beta-2 adrenergic receptor [K04142]
* ADRB3 (132006460): beta-3 adrenergic receptor [K04143]
* PRKACB (132001064): cAMP-dependent protein kinase catalytic subunit beta isoform X1 [K04345; EC 2.7.11.11]
* PRKACA (132011072): cAMP-dependent protein kinase catalytic subunit alpha [K04345; EC 2.7.11.11]
* 132022063: LOW QUALITY PROTEIN: guanine nucleotide-binding protein G(s) subunit alpha isoforms XLas-like [K04632]
* 132022064: guanine nucleotide-binding protein G(s) subunit alpha isoform X1 [K04632]
* 132022829: neuroendocrine secretory protein 55 [K04632]
* GNAQ (132024788): guanine nucleotide-binding protein G(q) subunit alpha [K04634]
* KCNMA1 (132016538): potassium large conductance calcium-activated channel subfamily M alpha member 1 [K04936]
* KCNN4 (132004994): potassium intermediate/small conductance calcium-activated channel subfamily N member 4 [K04945]
* ITPR1 (132011514): inositol 1,4,5-trisphosphate receptor type 1 [K04958]
* ITPR2 (132019550): inositol 1,4,5-trisphosphate receptor type 2 isoform X1 [K04959]
* ITPR3 (132017890): inositol 1,4,5-trisphosphate receptor type 3 isoform X1 [K04960]
* RYR3 (131999341): LOW QUALITY PROTEIN: ryanodine receptor 3 [K04963]
* TRPV6 (132015624): transient receptor potential cation channel subfamily V member 6 [K04975]
* SLC9A1 (132001864): sodium/hydrogen exchanger 1 [K05742]
* ATP2B3 (132007493): plasma membrane calcium-transporting ATPase 3 isoform X1 [K05850; EC 7.2.2.10]
* ATP2B2 (132011558): plasma membrane calcium-transporting ATPase 2 isoform X1 [K05850; EC 7.2.2.10]
* ATP2B1 (132019371): plasma membrane calcium-transporting ATPase 1 isoform X1 [K05850; EC 7.2.2.10]
* ATP2B4 (132025632): plasma membrane calcium-transporting ATPase 4 isoform X1 [K05850; EC 7.2.2.10]
* PLCB2 (131999626): 1-phosphatidylinositol 4,5-bisphosphate phosphodiesterase beta-2 isoform X1 [K05858; EC 3.1.4.11]
* PLCB3 (132019538): 1-phosphatidylinositol 4,5-bisphosphate phosphodiesterase beta-3 [K05858; EC 3.1.4.11]
* PLCB4 (132021732): 1-phosphatidylinositol 4,5-bisphosphate phosphodiesterase beta-4 isoform X1 [K05858; EC 3.1.4.11]
* PLCB1 (132021734): 1-phosphatidylinositol 4,5-bisphosphate phosphodiesterase beta-1 isoform X1 [K05858; EC 3.1.4.11]
* PRKG1 (132016227): cGMP-dependent protein kinase 1 isoform X1 [K07376; EC 2.7.11.12]
* ADCY1 (132016088): adenylate cyclase type 1 isoform X1 [K08041; EC 4.6.1.1]
* ADCY2 (132028199): adenylate cyclase type 2 [K08042; EC 4.6.1.1]
* ADCY3 (132021183): adenylate cyclase type 3 isoform X1 [K08043; EC 4.6.1.1]
* ADCY4 (131999850): adenylate cyclase type 4 isoform X1 [K08044; EC 4.6.1.1]
* ADCY5 (132011863): adenylate cyclase type 5 isoform X1 [K08045; EC 4.6.1.1]
* ADCY6 (132019632): adenylate cyclase type 6 [K08046; EC 4.6.1.1]
* ADCY7 (132005324): adenylate cyclase type 7 isoform X1 [K08047; EC 4.6.1.1]
* ADCY8 (132014306): adenylate cyclase type 8 isoform X1 [K08048; EC 4.6.1.1]
* ADCY9 (132026955): adenylate cyclase type 9 isoform X1 [K08049; EC 4.6.1.1]
* AQP5 (132019660): aquaporin-5 [K09867]
* SLC12A2 (132028482): solute carrier family 12 member 2 isoform X1 [K10951]
* GUCY1A1 (132000878): guanylate cyclase soluble subunit alpha-1 [K12318; EC 4.6.1.2]
* GUCY1A2 (132021657): guanylate cyclase soluble subunit alpha-2 [K12318; EC 4.6.1.2]
* GUCY1B1 (132000874): guanylate cyclase soluble subunit beta-1 [K12319; EC 4.6.1.2]
* 132002640: guanylate cyclase soluble subunit beta-2-like [K12319; EC 4.6.1.2]
* LPO (132003669): lactoperoxidase [K12550; EC 1.11.1.7]
* 132020796: LOW QUALITY PROTEIN: lactoperoxidase-like [K12550; EC 1.11.1.7]
* NOS1 (132023203): nitric oxide synthase 1 isoform X1 [K13240; EC 1.14.13.39]
* VAMP2 (132003385): vesicle-associated membrane protein 2 [K13504]
* SLC4A2 (132015565): anion exchange protein 2 isoform X1 [K13855]
* BEST2 (132009694): bestrophin-2 [K13879]
* CST3 (132021679): cystatin-C [K13899]
* MUC5B (132008288): mucin-5 [K13908]
* 132016487: deleted in malignant brain tumors 1 protein [K13912]
* LYZ (132019429): lysozyme C [K13915; EC 3.2.1.17]
* 132020682: lysozyme C, milk isozyme isoform X1 [K13915; EC 3.2.1.17]
* CAMP (132009789): cathelicidin antimicrobial peptide isoform X1 [K13916]
* BST1 (132004743): ADP-ribosyl cyclase/cyclic ADP-ribose hydrolase 2 [K18152; EC 3.2.2.6, 2.4.99.20]
* PRKG2 (132007578): cGMP-dependent protein kinase 2 isoform X1 [K19477; EC 2.7.11.12]
* PRKCB (132026832): protein kinase C beta type isoform X1 [K19662; EC 2.7.11.13]
* PRKCG (132004993): protein kinase C gamma type [K19663; EC 2.7.11.13]
